Organism: Winogradskyella pacifica. Proteins placed by automatic annotation (unreviewed entries).

Sub-pathway: protein N(6)-(lipoyl)lysine from lipoate
Step 1 of 2: lipoate--protein ligase (EC 6.3.1.20). Genes: DFQ09_102296 (A0A3D9MZD5)
  L-lysyl-[lipoyl-carrier protein] + (R)-lipoate + ATP = N(6)-[(R)-lipoyl]-L-lysyl-[lipoyl-carrier protein] + AMP + diphosphate + H(+) [RHEA:49288]

Pathway: protein lipoylation via exogenous pathway (protein modification) in Winogradskyella pacifica.
